One subsystem of ecModel_batch_curated (Yeast-Species-GEMs, ec_Eremothecium_sinecaudum_GEM), a genome-scale metabolic model of Eremothecium sinecaudum: 32 reactions and 19 genes.

1. 5'-nucleotidase (CMP), EC 3.1.3.-
   CMP + H2O → cytidine + phosphate  (cytoplasm)
   Genes: AW171_hschr74464

2. 5'-nucleotidase (UMP), EC 3.1.3.-
   H2O + UMP → phosphate + uridine  (cytoplasm)
   Genes: AW171_hschr74464

3. uridine hydrolase, EC 3.2.2.3
   H2O + uridine → D-ribose + uracil  (cytoplasm)
   Genes: URH1

4. NAD kinase, EC 2.7.1.23, 2.7.1.86
   ATP + NAD → ADP + H+ + NADP(+)  (cytoplasm)
   Genes: YEF1 or UTR1

5. succinate-semialdehyde dehydrogenase (NADP) (No1)
   H2O + NADP(+) + succinic semialdehyde + 1.2291e-05 prot_A0A109UYA4 → 2 H+ + NADPH + succinate  (cytoplasm)
   Genes: UGA2

6. NAD kinase, EC 2.7.1.23, 2.7.1.86
   ATP + NAD → ADP + H+ + NADP(+)  (mitochondrion)
   Genes: YEF1 or UTR1 or POS5

7. NADH kinase, EC 2.7.1.23, 2.7.1.86
   ATP + NADH → ADP + H+ + NADPH  (cytoplasm)
   Genes: YEF1 or UTR1

8. NADH kinase mitochondrial, EC 2.7.1.23, 2.7.1.86
   ATP + NADH → ADP + H+ + NADPH  (mitochondrion)
   Genes: YEF1 or UTR1 or POS5

9. ribosylnicotinamide kinase, EC 2.7.1.173, 2.7.1.22
   ATP + nicotinamide ribose → ADP + H+ + NMN  (cytoplasm)
   Genes: NRK1

10. nicotinamide-nucleotide adenylyltransferase (No1)
   ATP + H+ + NMN + 0.00011526 prot_A0A0X8HV88 → diphosphate + NAD  (cytoplasm)
   Genes: AW171_hschr74395

11. 5'-nucleotidase (IMP) (No1)
   H2O + IMP + 3.3347e-07 prot_A0A109V0L0 → inosine + phosphate  (cytoplasm)
   Genes: ISN1

12. inosine phosphorylase (No1)
   inosine + phosphate + 2.3343e-06 prot_A0A0X8HTP1 → alpha-D-ribose 1-phosphate(2-) + hypoxanthine  (cytoplasm)
   Genes: PNP1

13. guanosine phosphorylase (reversible) (No1)
   alpha-D-ribose 1-phosphate(2-) + guanine + 1.7581e-06 prot_A0A0X8HTP1 → guanosine + phosphate  (cytoplasm)
   Genes: PNP1

14. guanosine phosphorylase (No1)
   guanosine + phosphate + 4.7081e-06 prot_A0A0X8HTP1 → alpha-D-ribose 1-phosphate(2-) + guanine  (cytoplasm)
   Genes: PNP1

15. inosine phosphorylase (reversible) (No1)
   alpha-D-ribose 1-phosphate(2-) + hypoxanthine + 2.1872e-06 prot_A0A0X8HTP1 → inosine + phosphate  (cytoplasm)
   Genes: PNP1

16. NAD nucleosidase nuclear (arm)
   H2O + NAD → pmet_r_0767  (nucleus)
   Genes: AW171_hschr2871 or HST4 or HST1 or HST3 or HST2

17. NAD nucleosidase nuclear (No1)
   pmet_r_0767 [nucleus] + 2.0129e-05 prot_A0A109UWX0 [cytoplasm] → ADP-ribose [nucleus] + H+ [nucleus] + nicotinamide [nucleus]
   Genes: AW171_hschr2871

18. NAD nucleosidase nuclear (No2)
   pmet_r_0767 [nucleus] + 2.0129e-05 prot_A0A109UXC5 [cytoplasm] → ADP-ribose [nucleus] + H+ [nucleus] + nicotinamide [nucleus]
   Genes: HST4

19. NAD nucleosidase nuclear (No3)
   pmet_r_0767 [nucleus] + 2.0129e-05 prot_A0A109V094 [cytoplasm] → ADP-ribose [nucleus] + H+ [nucleus] + nicotinamide [nucleus]
   Genes: HST3

20. NAD nucleosidase nuclear (No4)
   pmet_r_0767 [nucleus] + 2.0129e-05 prot_A0A109V057 [cytoplasm] → ADP-ribose [nucleus] + H+ [nucleus] + nicotinamide [nucleus]
   Genes: HST2

21. NAPRtase (No1)
   H+ + nicotinate + PRPP + 0.0011111 prot_A0A109V110 → diphosphate + nicotinic acid D-ribonucleotide  (cytoplasm)
   Genes: NPT1

22. nicotinate-nucleotide adenylyltransferase (No1)
   ATP + H+ + nicotinic acid D-ribonucleotide + 0.00011526 prot_A0A0X8HV88 → deamido-NAD(+) + diphosphate  (cytoplasm)
   Genes: AW171_hschr74395

23. NAD synthase (No1)
   ATP + deamido-NAD(+) + H2O + L-glutamine + 4.3403e-05 prot_A0A109UYC7 → AMP + diphosphate + H+ + L-glutamate + NAD  (cytoplasm)
   Genes: QNS1

24. NAPRtase (No1)
   H+ [mitochondrion] + nicotinate [mitochondrion] + PRPP [mitochondrion] + 0.0011111 prot_A0A109V110 [cytoplasm] → diphosphate [mitochondrion] + nicotinic acid D-ribonucleotide [mitochondrion]
   Genes: NPT1

25. nicotinamide-nucleotide adenylyltransferase (No1)
   ATP [nucleus] + H+ [nucleus] + NMN [nucleus] + 0.00011526 prot_A0A0X8HV88 [cytoplasm] → diphosphate [nucleus] + NAD [nucleus]
   Genes: AW171_hschr74395

26. nicotinate-nucleotide diphosphorylase (carboxylating) (No1)
   2 H+ + PRPP + quinolinate + 4.6296e-05 prot_A0A0X8HW78 → carbon dioxide + diphosphate + nicotinic acid D-ribonucleotide  (cytoplasm)
   Genes: BNA6

27. nicotinate-nucleotide diphosphorylase (carboxylating) (No1)
   2 H+ [mitochondrion] + PRPP [mitochondrion] + quinolinate [mitochondrion] + 4.6296e-05 prot_A0A0X8HW78 [cytoplasm] → carbon dioxide [mitochondrion] + diphosphate [mitochondrion] + nicotinic acid D-ribonucleotide [mitochondrion]
   Genes: BNA6

28. purine-nucleoside phosphorylase (No1)
   nicotinamide ribose + phosphate + 4.9603e-06 prot_A0A0X8HWF9 + 4.9603e-06 prot_A0A0X8HTP1 + 4.9603e-06 prot_A0A0X8HUE8 → alpha-D-ribose 1-phosphate(2-) + H+ + nicotinamide  (cytoplasm)
   Genes: URH1 and MEU1 and PNP1

29. NAD synthase (No1)
   ATP [nucleus] + deamido-NAD(+) [nucleus] + H2O [nucleus] + L-glutamine [nucleus] + 4.3403e-05 prot_A0A109UYC7 [cytoplasm] → AMP [nucleus] + diphosphate [nucleus] + H+ [nucleus] + L-glutamate [nucleus] + NAD [nucleus]
   Genes: QNS1

30. NAD synthase (reversible) (No1)
   AMP [nucleus] + diphosphate [nucleus] + H+ [nucleus] + L-glutamate [nucleus] + NAD [nucleus] + 4.3403e-05 prot_A0A109UYC7 [cytoplasm] → ATP [nucleus] + deamido-NAD(+) [nucleus] + H2O [nucleus] + L-glutamine [nucleus]
   Genes: QNS1

31. guanosine phosphorylase (No1)
   guanosine [mitochondrion] + phosphate [mitochondrion] + 4.7081e-06 prot_A0A0X8HTP1 [cytoplasm] → alpha-D-ribose 1-phosphate(2-) [mitochondrion] + guanine [mitochondrion]
   Genes: PNP1

32. guanosine phosphorylase (reversible) (No1)
   alpha-D-ribose 1-phosphate(2-) [mitochondrion] + guanine [mitochondrion] + 1.7581e-06 prot_A0A0X8HTP1 [cytoplasm] → guanosine [mitochondrion] + phosphate [mitochondrion]
   Genes: PNP1

Genes: AW171_hschr74464, YEF1, UTR1, POS5, NRK1, URH1, ISN1, AW171_hschr2871, HST4, HST1, HST3, HST2, QNS1, NPT1, AW171_hschr74395, BNA6, MEU1, PNP1, UGA2

Subsystem: Nicotinate and nicotinamide metabolism